7-cyano-7-deazaguanine biosynthesis in Candidatus Sulfobium mesophilum

Class: Purine metabolism. Proteins placed by automatic annotation (unreviewed entries).

Member: 6-carboxytetrahydropterin synthase (EC 4.1.2.50). Genes: NBG4_710002 (A0A2U3QK93)
  7,8-dihydroneopterin 3'-triphosphate + H2O = 6-carboxy-5,6,7,8-tetrahydropterin + triphosphate + acetaldehyde + 2 H(+) [RHEA:27966]
Member: 7-carboxy-7-deazaguanine synthase (EC 4.3.99.3). Genes: queE (NBG4_310025, A0A2U3QH80)
  6-carboxy-5,6,7,8-tetrahydropterin + H(+) = 7-carboxy-7-carbaguanine + NH4(+) [RHEA:27974]
Member: 7-cyano-7-deazaguanine synthase (EC 6.3.4.20). Genes: queC (NBG4_330012, A0A2U3QHG2)
  7-carboxy-7-carbaguanine + NH4(+) + 2 ATP = 7-cyano-7-carbaguanine + 2 AMP + 2 diphosphate + 2 H(+) [RHEA:27982]
